Chorismate biosynthesis in Chryseobacterium phosphatilyticum

Class: Metabolic intermediate biosynthesis. Proteins placed by automatic annotation (unreviewed entries).

Sub-pathway: chorismate from D-erythrose 4-phosphate and phosphoenolpyruvate
Step 3 of 7: 3-dehydroquinate dehydratase (EC 4.2.1.10). Genes: aroQ (C1631_016545, A0A316X3X6)
  3-dehydroquinate = 3-dehydroshikimate + H2O [RHEA:21096]
Step 5 of 7: shikimate kinase (EC 2.7.1.71). Genes: aroK (C1631_020220, A0A316WTZ2)
  shikimate + ATP = 3-phosphoshikimate + ADP + H(+) [RHEA:13121]
Step 6 of 7: 3-phosphoshikimate 1-carboxyvinyltransferase (EC 2.5.1.19). Genes: C1631_007335 (A0A316X7T5)
  3-phosphoshikimate + phosphoenolpyruvate = 5-O-(1-carboxyvinyl)-3-phosphoshikimate + phosphate [RHEA:21256]
Step 7 of 7: chorismate synthase (EC 4.2.3.5). Genes: aroC (C1631_009120, A0A316X8L1)
  5-O-(1-carboxyvinyl)-3-phosphoshikimate = chorismate + phosphate [RHEA:21020]
